Organism: Oryza sativa ssp. japonica
Source: MapMan bin assignment (PLAZA 5.0)

Genes assigned to this bin (1):
- LOC4344860 (pentatricopeptide repeat-containing protein At3g59040)

MapMan bin: RNA processing > organelle machinery > post-transcriptional gene expression regulation > plastidial RNA processing factor (PPR287)
Identifier: 16.11.5.6
Parent bin: RNA processing > organelle machinery > post-transcriptional gene expression regulation
